# Carbohydrate metabolism > nucleotide sugar biosynthesis > GDP-L-fucose biosynthesis

Organism: Spirodela polyrhiza
Source: MapMan bin assignment (PLAZA 5.0)

Carbohydrate metabolism > nucleotide sugar biosynthesis > GDP-L-fucose biosynthesis > de novo biosynthesis (3):
- Spipo11G0044100
- Spipo12G0050600
- Spipo16G0022000

Carbohydrate metabolism > nucleotide sugar biosynthesis > GDP-L-fucose biosynthesis > salvage biosynthesis (1):
- Spipo1G0101100

Identifier: 3.13.2
Parent bin: Carbohydrate metabolism > nucleotide sugar biosynthesis
Child terms with annotated genes: Carbohydrate metabolism > nucleotide sugar biosynthesis > GDP-L-fucose biosynthesis > de novo biosynthesis (3); Carbohydrate metabolism > nucleotide sugar biosynthesis > GDP-L-fucose biosynthesis > salvage biosynthesis (1)
